Butanoate metabolism - Pyrenophora teres
KEGG pathway pte00650
Organism: Pyrenophora teres (Eukaryotes > Fungi > Ascomycetes > Dothideomycetes)
Projected from a reference pathway through KEGG orthologs, so not all of it need apply to this organism.
Class: Metabolism > Carbohydrate metabolism

[GABA (gamma-Aminobutyrate) shunt (module M00027, complete in this genome)]
(1) L-Glutamate => 4-Aminobutanoate. L-Glutamate <=> 4-Aminobutanoate + CO2 (R00261, EC 4.1.1.15). Catalysed by glutamate decarboxylase: PTT_08052, PTT_09720, PTT_10362.
(2) 4-Aminobutanoate <=> Succinate semialdehyde. 4-Aminobutanoate + 2-Oxoglutarate <=> Succinate semialdehyde + L-Glutamate (R01648, EC 2.6.1.19). Catalysed by 4-aminobutyrate aminotransferase: PTT_11058; 4-aminobutyrate aminotransferase / (S)-3-amino-2-methylpropionate transaminase: PTT_06674.
(3) Succinate semialdehyde => Succinate. Succinate semialdehyde + NAD+ + H2O <=> Succinate + NADH + H+ (R00713, EC 1.2.1.16). Catalysed by succinate-semialdehyde dehydrogenase / glutarate-semialdehyde dehydrogenase: PTT_13228. Alternatively: Succinate semialdehyde + NADP+ + H2O <=> Succinate + NADPH + H+ (R00714, EC 1.2.1.16, 1.2.1.79). Catalysed by succinate-semialdehyde dehydrogenase / glutarate-semialdehyde dehydrogenase: PTT_13228.

[Ketone body biosynthesis, acetyl-CoA => acetoacetate/3-hydroxybutyrate/acetone (module M00088, partly present)]
(1) Acetyl-CoA <=> Acetoacetyl-CoA. 2 Acetyl-CoA <=> CoA + Acetoacetyl-CoA (R00238, EC 2.3.1.9). Catalysed by acetyl-CoA C-acetyltransferase: PTT_11734, PTT_13196.
(2) Acetoacetyl-CoA + Acetyl-CoA => (S)-3-Hydroxy-3-methylglutaryl-CoA. (S)-3-Hydroxy-3-methylglutaryl-CoA + CoA <=> Acetyl-CoA + H2O + Acetoacetyl-CoA (R01978, EC 2.3.3.10). Catalysed by hydroxymethylglutaryl-CoA synthase: PTT_13677.
(3) (S)-3-Hydroxy-3-methylglutaryl-CoA => Acetoacetate + Acetyl-CoA. (S)-3-Hydroxy-3-methylglutaryl-CoA <=> Acetyl-CoA + Acetoacetate (R01360, EC 4.1.3.4). Catalysed by hydroxymethylglutaryl-CoA lyase: PTT_08653.
(4) Acetoacetate <=> (R)-3-Hydroxybutanoate. Reaction R01361. No gene is listed for this step.
(5) From the product of step 3: Acetoacetate => Acetone. Reaction R01366. No gene is listed for this step.

[Further reactions]
Acetoacetate <=> Acetoacetyl-CoA. Succinyl-CoA + Acetoacetate <=> Succinate + Acetoacetyl-CoA (R00410, EC 2.8.3.5). Catalysed by 3-oxoacid CoA-transferase: PTT_02799, PTT_13311, PTT_17323.
Acetoacetate => Acetoacetyl-CoA. ATP + Acetoacetate + CoA <=> AMP + Diphosphate + Acetoacetyl-CoA (R01357, EC 6.2.1.16). Catalysed by acetoacetyl-CoA synthetase: PTT_12115, PTT_19912.
Pyruvate => (S)-2-Acetolactate. (S)-2-Acetolactate + CO2 <=> 2 Pyruvate (R00226, EC 2.2.1.6). Catalysed by acetolactate synthase I/II/III large subunit: PTT_07605; acetolactate synthase I/III small subunit: PTT_12731.
Crotonoyl-CoA <=> (S)-3-Hydroxybutanoyl-CoA. (S)-3-Hydroxybutanoyl-CoA <=> Crotonoyl-CoA + H2O (R03026, EC 4.2.1.17). Catalysed by enoyl-CoA hydratase: PTT_07039, PTT_08706.
(S)-3-Hydroxybutanoyl-CoA <=> Acetoacetyl-CoA. (S)-3-Hydroxybutanoyl-CoA + NADP+ <=> Acetoacetyl-CoA + NADPH + H+ (R01976, EC 1.1.1.157). Catalysed by 3-hydroxybutyryl-CoA dehydrogenase: PTT_08712.
2-Oxoglutarate => 2-Hydroxyglutarate. 2-Hydroxyglutarate + FAD <=> 2-Oxoglutarate + FADH2 (R03534, EC 1.1.99.2). Catalysed by 2-hydroxyglutarate dehydrogenase: PTT_02289.

[Modules complete in this genome]
GABA (gamma-Aminobutyrate) shunt (M00027)
